# Nucleotide metabolism > purines > extracellular ATP > apyrase (APY)

Organism: Panicum hallii
Source: MapMan bin assignment (PLAZA 5.0)

Genes assigned to this bin (2):
- Pahal.6G213500
- Pahal.9G448700

Identifier: 6.1.6.2
Parent bin: Nucleotide metabolism > purines > extracellular ATP
